A KEGG organism pathway
Organism: Agathobacter rectalis ATCC 33656 (Prokaryotes > Bacteria > Clostridia > Agathobacter)
The steps and any description are KEGG's general ones. This genome's genes are matched to them by orthology.

## Reactions
Hexanoyl-CoA => trans-Hex-2-enoyl-CoA. Hexanoyl-CoA + FAD <=> trans-Hex-2-enoyl-CoA + FADH2 (R04751, EC 1.3.8.1). Catalysed by butyryl-CoA dehydrogenase: EUBREC_0735.
3-Oxohexanoyl-CoA <=> Butanoyl-CoA + Acetyl-CoA. Acetyl-CoA + Butanoyl-CoA <=> CoA + 3-Oxohexanoyl-CoA (R01177, EC 2.3.1.9). Catalysed by acetyl-CoA C-acetyltransferase: EUBREC_0733.
Butanoyl-CoA => Crotonoyl-CoA. Butanoyl-CoA + FAD <=> FADH2 + Crotonoyl-CoA (R01175, EC 1.3.8.1). Catalysed by butyryl-CoA dehydrogenase: EUBREC_0735.
Acetoacetyl-CoA <=> Acetyl-CoA. 2 Acetyl-CoA <=> CoA + Acetoacetyl-CoA (R00238, EC 2.3.1.9). Catalysed by acetyl-CoA C-acetyltransferase: EUBREC_0733.
Hexadecanoic acid <=> Palmitoyl-CoA. ATP + Hexadecanoic acid + CoA <=> AMP + Palmitoyl-CoA + Diphosphate (R01280, EC 6.2.1.3). Catalysed by long-chain-fatty-acid---CoA ligase: EUBREC_1029.

## Compounds on the reference map, across all species
CoA; Acetyl-CoA; Aldehyde; Butanoyl-CoA; Palmitoyl-CoA; Fatty acid; Primary alcohol; Acyl-carrier protein; Hexadecanoic acid; Acetoacetyl-CoA; Reduced rubredoxin; Oxidized rubredoxin; Glutarate; Hexadecanal; Glutaryl-CoA; Long-chain fatty acid; 1-Hexadecanol; Crotonoyl-CoA; (S)-3-Hydroxybutanoyl-CoA; Alkane; Lauroyl-CoA; Octanoyl-CoA; Tetradecanoyl-CoA; L-Palmitoylcarnitine; 2-trans-Dodecenoyl-CoA; omega-Hydroxy fatty acid; (R)-3-Hydroxybutanoyl-CoA; alpha-Hydroxy fatty acid; (S)-3-Hydroxyhexadecanoyl-CoA; 3-Oxopalmitoyl-CoA; (S)-3-Hydroxytetradecanoyl-CoA; 3-Oxotetradecanoyl-CoA; (S)-3-Hydroxydodecanoyl-CoA; 3-Oxododecanoyl-CoA; (S)-Hydroxydecanoyl-CoA; 3-Oxodecanoyl-CoA; (S)-3-Hydroxyoctanoyl-CoA; 3-Oxooctanoyl-CoA; (S)-Hydroxyhexanoyl-CoA; 3-Oxohexanoyl-CoA; Hexanoyl-CoA; trans-Hex-2-enoyl-CoA; trans-Hexadec-2-enoyl-CoA; trans-Tetradec-2-enoyl-CoA; Decanoyl-CoA; trans-Dec-2-enoyl-CoA; trans-Oct-2-enoyl-CoA; trans,cis-Lauro-2,6-dienoyl-CoA; cis,cis-3,6-Dodecadienoyl-CoA; Long-chain acyl-[acyl-carrier protein]

The pathway described above: Fatty acid degradation - Agathobacter rectalis ATCC 33656
KEGG pathway ere00071
Class: Metabolism > Lipid metabolism

## Modules complete in this genome
beta-Oxidation, acyl-CoA synthesis (M00086)

## Related pathways
Citrate cycle (TCA cycle); Fatty acid biosynthesis; Glycerolipid metabolism; Glyoxylate and dicarboxylate metabolism; Butanoate metabolism
